Thiamine diphosphate biosynthesis in Rouxiella badensis

Class: Cofactor biosynthesis. Proteins placed by automatic annotation (unreviewed entries).

Sub-pathway: 4-methyl-5-(2-phosphoethyl)-thiazole from 5-(2-hydroxyethyl)-4-methylthiazole
Step 1 of 1: hydroxyethylthiazole kinase (EC 2.7.1.50). Genes: thiM (BS640_05120, A0A1X0WID1)
  5-(2-hydroxyethyl)-4-methylthiazole + ATP = 4-methyl-5-(2-phosphooxyethyl)-thiazole + ADP + H(+) [RHEA:24212]

Sub-pathway: thiamine phosphate from 4-amino-2-methyl-5-diphosphomethylpyrimidine and 4-methyl-5-(2-phosphoethyl)-thiazole
Step 1 of 1: thiamine phosphate synthase (EC 2.5.1.3). Genes: thiE (BS640_20850, A0A1X0W9T1)
  2-[(2R,5Z)-2-carboxy-4-methylthiazol-5(2H)-ylidene]ethyl phosphate + 4-amino-2-methyl-5-(diphosphooxymethyl)pyrimidine + 2 H(+) = thiamine phosphate + CO2 + diphosphate [RHEA:47844]
  2-(2-carboxy-4-methylthiazol-5-yl)ethyl phosphate + 4-amino-2-methyl-5-(diphosphooxymethyl)pyrimidine + 2 H(+) = thiamine phosphate + CO2 + diphosphate [RHEA:47848]
  4-methyl-5-(2-phosphooxyethyl)-thiazole + 4-amino-2-methyl-5-(diphosphooxymethyl)pyrimidine + H(+) = thiamine phosphate + diphosphate [RHEA:22328]

Sub-pathway: thiamine phosphate from thiamine
Step 1 of 1: thiamine kinase (EC 2.7.1.89). Genes: thiK (BS640_09170, A0A1X0WGB8)
  thiamine + ATP = thiamine phosphate + ADP + H(+) [RHEA:12012]

Sub-pathway: thiamine diphosphate from thiamine phosphate
Step 1 of 1: thiamine-phosphate kinase (EC 2.7.4.16). Genes: thiL (BS640_03915, A0A1X0WJD0)
  thiamine phosphate + ATP = thiamine diphosphate + ADP [RHEA:15913]

Not placed at a step:
Member: tRNA uracil 4-sulfurtransferase (EC 2.8.1.4). Genes: thiI (BS640_03885, A0A1X0WJC3)
  [ThiI sulfur-carrier protein]-S-sulfanyl-L-cysteine + a uridine in tRNA + 2 reduced [2Fe-2S]-[ferredoxin] + ATP + H(+) = [ThiI sulfur-carrier protein]-L-cysteine + a 4-thiouridine in tRNA + 2 oxidized [2Fe-2S]-[ferredoxin] + AMP + diphosphate [RHEA:24176]
  [ThiS sulfur-carrier protein]-C-terminal Gly-Gly-AMP + S-sulfanyl-L-cysteinyl-[cysteine desulfurase] + AH2 = [ThiS sulfur-carrier protein]-C-terminal-Gly-aminoethanethioate + L-cysteinyl-[cysteine desulfurase] + A + AMP + 2 H(+) [RHEA:43340]
Member: phosphomethylpyrimidine synthase (EC 4.1.99.17). Genes: thiC (BS640_20845, A0A1X0W9Z1)
  5-amino-1-(5-phospho-beta-D-ribosyl)imidazole + S-adenosyl-L-methionine = 4-amino-2-methyl-5-(phosphooxymethyl)pyrimidine + CO + 5'-deoxyadenosine + formate + L-methionine + 3 H(+) [RHEA:24840]
Member: thiazole synthase (EC 2.8.1.10). Genes: thiG (BS640_20865, A0A1X0W9V1)
  [ThiS sulfur-carrier protein]-C-terminal-Gly-aminoethanethioate + 2-iminoacetate + 1-deoxy-D-xylulose 5-phosphate = [ThiS sulfur-carrier protein]-C-terminal Gly-Gly + 2-[(2R,5Z)-2-carboxy-4-methylthiazol-5(2H)-ylidene]ethyl phosphate + 2 H2O + H(+) [RHEA:26297]
Member: aminopyrimidine aminohydrolase (EC 3.5.99.2). Genes: BS640_13130 (A0A1X0WE90)
  4-amino-5-aminomethyl-2-methylpyrimidine + H2O = 4-amino-5-hydroxymethyl-2-methylpyrimidine + NH4(+) [RHEA:31799]
  thiamine + H2O = 5-(2-hydroxyethyl)-4-methylthiazole + 4-amino-5-hydroxymethyl-2-methylpyrimidine + H(+) [RHEA:17509]
Other members. Genes: BS640_05115 (A0A1X0WIC9)
